Cysteine and methionine metabolism - Candidatus Hoaglandella endobia
KEGG pathway hed00270
Organism: Candidatus Hoaglandella endobia (Prokaryotes > Bacteria > Enterobacteria > Hoaglandella)
The steps and any description are KEGG's general ones. This genome's genes are matched to them by orthology.
Class: Metabolism > Amino acid metabolism

Cysteine and methionine are sulfur-containing amino acids. Cysteine is synthesized from serine through different pathways in different organism groups. In bacteria and plants, cysteine is converted from serine (via acetylserine) by transfer of hydrogen sulfide. In animals, methionine-derived homocysteine is used as sulfur source and its condensation product with serine (cystathionine) is converted to cysteine. Cysteine is metabolized to pyruvate in multiple routes. Methionine is an essential amino acid, which animals cannot synthesize. In bacteria and plants, methionine is synthesized from aspartate. S-Adenosylmethionine (SAM), synthesized from methionine and ATP, is a methyl group donor in many important transfer reactions including DNA methylation for regulation of gene expression. SAM may also be used to regenerate methionine in the methionine salvage pathway.

Reactions
4-Methylthio-2-oxobutanoic acid => L-Methionine. 4-Methylthio-2-oxobutanoic acid + L-Glutamate <=> L-Methionine + 2-Oxoglutarate (R07396, EC 2.6.1.57). Catalysed by aromatic-amino-acid transaminase: tyrB (TPER_HE00554).
4-Phospho-L-aspartate => L-Aspartate 4-semialdehyde. L-Aspartate 4-semialdehyde + Orthophosphate + NADP+ <=> 4-Phospho-L-aspartate + NADPH + H+ (R02291, EC 1.2.1.11). Catalysed by aspartate-semialdehyde dehydrogenase: asd (TPER_HE00183).
